GDP-L-fucose biosynthesis via de novo pathway in Eisenbergiella massiliensis

Class: Nucleotide-sugar biosynthesis. Proteins placed by automatic annotation (unreviewed entries).

Sub-pathway: GDP-L-fucose from GDP-alpha-D-mannose
Step 2 of 2: GDP-L-fucose synthase (EC 1.1.1.271). Genes: fcl (DXC51_19625, A0A3E3HZU5)
  GDP-beta-L-fucose + NADP(+) = GDP-4-dehydro-alpha-D-rhamnose + NADPH + H(+) [RHEA:18885]
